Glycosylphosphatidylinositol-anchor biosynthesis in Streptomyces griseomycini

Class: Glycolipid biosynthesis. Proteins placed by automatic annotation (unreviewed entries).

Other members. Genes: FHS37_003676 (A0A7W7PSI9), FHS37_004921 (A0A7W7PT91)
